L-kynurenine degradation in Tropicimonas isoalkanivorans

Class: Amino-acid degradation. Proteins placed by automatic annotation (unreviewed entries).

Sub-pathway: L-alanine and anthranilate from L-kynurenine
Step 1 of 1: kynureninase (EC 3.7.1.3). Genes: kynU (SAMN04488094_102484, A0A1I1GB92)
  L-kynurenine + H2O = anthranilate + L-alanine + H(+) [RHEA:16813]
  3-hydroxy-L-kynurenine + H2O = 3-hydroxyanthranilate + L-alanine + H(+) [RHEA:25143]
